A KEGG organism pathway
Organism: Serpentinimonas maccroryi (Prokaryotes > Bacteria > Betaproteobacteria > Serpentinimonas)
The steps and any description are KEGG's general ones. This genome's genes are matched to them by orthology.

Reaction sequence 1:
1) Nitrate <=> Nitrite. Nitrite + Acceptor + H2O <=> Nitrate + Reduced acceptor (R00798, EC 1.7.99.-). Catalysed by nitrate reductase / nitrite oxidoreductase, alpha subunit: SMCB_0091; nitrate reductase / nitrite oxidoreductase, beta subunit: narH (SMCB_0090); assimilatory nitrate reductase catalytic subunit: SMCB_0994; nitrate reductase gamma subunit: SMCB_0088.
2) Nitrite => Ammonia. Ammonia + 3 NAD+ + 2 H2O <=> Nitrite + 3 NADH + 3 H+ (R00787, EC 1.7.1.4). Catalysed by nitrite reductase [NAD(P)H] small subunit: SMCB_0993; nitrite reductase [NAD(P)H] large subunit: SMCB_0992. Alternatively: Ammonia + 3 NADP+ + 2 H2O <=> Nitrite + 3 NADPH + 3 H+ (R00789, EC 1.7.1.4). Catalysed by nitrite reductase [NAD(P)H] small subunit: SMCB_0993; nitrite reductase [NAD(P)H] large subunit: SMCB_0992.

Further reactions:
  Nitrate => Nitrite. Nitrate + Hydroquinone <=> Nitrite + Quinone + H2O (R09497, EC 1.7.5.1). Catalysed by nitrate reductase / nitrite oxidoreductase, alpha subunit: SMCB_0091; nitrate reductase / nitrite oxidoreductase, beta subunit: narH; nitrate reductase gamma subunit: SMCB_0088.
  Ammonia => L-Glutamine. ATP + L-Glutamate + Ammonia <=> ADP + Orthophosphate + L-Glutamine (R00253, EC 6.3.1.2). Catalysed by glutamine synthetase: SMCB_2224, SMCB_0180.
  L-Glutamate <=> Ammonia. L-Glutamate + NAD+ + H2O <=> 2-Oxoglutarate + Ammonia + NADH + H+ (R00243, EC 1.4.1.3). Catalysed by glutamate dehydrogenase (NAD(P)+): SMCB_1290.
  L-Glutamate <=> Ammonia. L-Glutamate + NADP+ + H2O <=> 2-Oxoglutarate + Ammonia + NADPH + H+ (R00248, EC 1.4.1.13, 1.4.1.3, 1.4.1.4). Catalysed by glutamate dehydrogenase (NAD(P)+): SMCB_1290; glutamate dehydrogenase (NADP+): SMCB_1371; glutamate synthase (NADPH) large chain: gltB (SMCB_1876); glutamate synthase (NADPH) small chain: gltD (SMCB_1875).
  L-Glutamine => L-Glutamate. 2 L-Glutamate + NADP+ <=> L-Glutamine + 2-Oxoglutarate + NADPH + H+ (R00114, EC 1.4.1.13). Catalysed by glutamate synthase (NADPH) large chain: gltB; glutamate synthase (NADPH) small chain: gltD.
  2-Nitropropane => Nitrite. Ethylnitronate + Oxygen + Reduced FMN <=> Acetaldehyde + Nitrite + FMN + H2O (R00025, EC 1.13.12.16). Catalysed by nitronate monooxygenase: SMCB_1277, SMCB_0086.

Other genes on the map:
  napA (SMCB_0093): nitrate/nitrite transporter [K02575]
  SMCB_0095: nitrate/nitrite transporter [K02575]
  SMCB_0092: nitrate/nitrite transporter [K02575]
  SMCB_0989: ABC-type nitrate/sulfonate/bicarbonate transport systems, periplasmic component [K15576]
  SMCB_0990: ABC-type nitrate/sulfonate/bicarbonate transport system, permease component [K15577]
  SMCB_0991: ABC-type nitrate/sulfonate/bicarbonate transport system, ATPase component [K15578; EC 7.3.2.4]

This pathway is Nitrogen metabolism - Serpentinimonas maccroryi.
KEGG pathway cbab00910
Class: Metabolism > Energy metabolism

Modules complete in this genome:
  Assimilatory nitrate reduction, nitrate => ammonia (M00531)
